Organism: Homo sapiens

Components:
PRPH2 (Peripherin-2, UniProt P23942)
AQP2 (Aquaporin-2, UniProt P41181)
CPNE9 (Copine-9, UniProt Q8IYJ1)

hu.MAP: huMAP3_08999.1
Evidence: machine learning method evidence used in automatic assertion (ECO:0008004)

Complex: Predicted complex AQP2-CPNE9-PRPH2
Complex Portal accession: CPX-22833